Pyrimidine catabolism in Pseudophaeobacter arcticus DSM 23566
Subsystem of EMBL GEMs Pseudophaeobacter arcticus DSM 23566, a genome-scale metabolic model of Pseudophaeobacter arcticus DSM 23566. It holds 3 reactions and 3 genes.
The model file names no subsystems; reactions are grouped by the subsystem or pathway that their identifiers have in BiGG, VMH, KEGG or MetaCyc, so a group may be only a fragment of its pathway.

reaction | equation | compartment | EC | gene rule | PMID
DHPM1: Dihydropyrimidinase (5,6-dihydrouracil) | 5,6-dihydrouracil + H2O => H+ + N-Carbamoyl-beta-alanine | cytosol | 3.5.2.2 | WP_027242195.1 | -
UPPN: B-ureidopropionase | 2 H+ + H2O + N-Carbamoyl-beta-alanine => Beta-Alanine + CO2 + Ammonium | cytosol | 3.5.1.6 | WP_027239958.1 | -
DURAD: Dihydrouracil dehydrogenase (NADP) | 5,6-dihydrouracil + NADP+ <=> H+ + NADPH + Uracil | cytosol | 1.3.1.2 | WP_027239956.1 | -